# Protein homeostasis > ubiquitin-proteasome system > ubiquitin-fold protein conjugation > Cullin-based ubiquitylation complexes > CUL3-BTB E3 ubiquitin ligase complexes > BTB/POZ substrate adaptor activities > substrate adaptor (BPM)

Organism: Oryza sativa ssp. indica
Source: MapMan bin assignment (PLAZA 5.0)

Genes assigned to this bin (4):
- OsR498G0714877700.01
- OsR498G0307189500.01
- OsR498G0713357600.01
- OsR498G0713585800.01

Identifier: 19.2.2.8.2.2.6
Parent bin: Protein homeostasis > ubiquitin-proteasome system > ubiquitin-fold protein conjugation > Cullin-based ubiquitylation complexes > CUL3-BTB E3 ubiquitin ligase complexes > BTB/POZ substrate adaptor activities
